Pathway: D-Amino acid metabolism - Streptococcus equi subsp. zooepidemicus H70
KEGG pathway seq00470
Organism: Streptococcus equi subsp. zooepidemicus H70 (Prokaryotes > Bacteria > Bacilli > Streptococcus)
Projected from a reference pathway through KEGG orthologs, so not all of it need apply to this organism.
Class: Metabolism > Metabolism of other amino acids

[Reactions]
- L-Alanine <=> D-Alanine (R00401, EC 5.1.1.1). Catalysed by alanine racemase: SZO_16090.
- D-Alanine => D-Alanyl-D-alanine. ATP + 2 D-Alanine <=> ADP + Orthophosphate + D-Alanyl-D-alanine (R01150, EC 6.3.2.4). Catalysed by D-alanine-D-alanine ligase: SZO_13560.
- D-Alanine => O-D-Alanyl-poly(ribitol phosphate). ATP + D-Alanine + Poly(ribitol phosphate) <=> AMP + Diphosphate + O-D-Alanyl-poly(ribitol phosphate) (R02718, EC 6.1.1.13). Catalysed by D-alanine--poly(phosphoribitol) ligase subunit 1: SZO_06940; D-alanine--poly(phosphoribitol) ligase subunit 2: SZO_06960.
- D-Glutamate => UDP-N-acetylmuramoyl-L-alanyl-D-glutamate. ATP + UDP-N-acetylmuramoyl-L-alanine + D-Glutamate <=> ADP + Orthophosphate + UDP-N-acetylmuramoyl-L-alanyl-D-glutamate (R02783, EC 6.3.2.9). Catalysed by UDP-N-acetylmuramoylalanine--D-glutamate ligase: SZO_14000.
- L-Glutamate <=> D-Glutamate (R00260, EC 5.1.1.3). Catalysed by glutamate racemase: SZO_03250.

[Compounds on the reference map, across all species]
Pyruvate; L-Glutamate; 2-Oxoglutarate; Oxaloacetate; Glycine; L-Alanine; L-Lysine; L-Aspartate; L-Arginine; L-Glutamine; L-Serine; L-Methionine; L-Ornithine; L-Phenylalanine; Acetaldehyde; L-Cysteine; D-Alanine; Putrescine; L-Histidine; L-Proline; Phenylpyruvate; L-Threonine; D-Glutamate; D-Aspartate; 5-Aminopentanoate; 2,5-Dioxopentanoate; D-Ornithine; N-Acetyl-L-glutamate; LL-2,6-Diaminoheptanedioate; meso-2,6-Diaminoheptanedioate; UDP-N-acetylmuramoyl-L-alanyl-D-glutamate; D-Lysine; D-Serine; D-Proline; D-Arginine; D-Cysteine; D-Glutamine; D-Threonine; D-Methionine; D-Alanyl-D-alanine; 5-Amino-2-oxopentanoic acid; Hydroxyproline; 4-Methylthio-2-oxobutanoic acid; Bacitracin; Cadaverine; D-Lombricine; 5-Oxo-D-proline; D-Phenylalanine; N-Phospho-D-lombricine; 6-Amino-2-oxohexanoate; 2-Amino-4-oxopentanoic acid; cis-4-Hydroxy-D-proline; 1-Pyrroline-2-carboxylate; 5-Guanidino-2-oxopentanoate; 5-D-Glutamyl-D-glutamyl-peptide; (2R,4S)-2,4-Diaminopentanoate; O-D-Alanyl-poly(ribitol phosphate); 1-Pyrroline-4-hydroxy-2-carboxylate; D-Alanyl-alanyl-poly(glycerolphosphate); (2R,5S)-2,5-Diaminohexanoate; N-Acetyl-D-phenylalanine; 2-Amino-5-oxohexanoate; Linatine; 2-Oxo-4-hydroxy-5-aminovalerate; Pyrrole-2-carboxylate; D-Histidine; Staphylopine; (2S)-2-Amino-4-{[(1R)-1-carboxy-2-(1H-imidazol-4-yl)ethyl]amino}butanoate; N-Acetyl-D-glutamate

[Related pathways]
- Glycolysis / Gluconeogenesis; Citrate cycle (TCA cycle); Alanine, aspartate and glutamate metabolism; Glycine, serine and threonine metabolism; Cysteine and methionine metabolism; Lysine biosynthesis; Lysine degradation; Arginine and proline metabolism; Peptidoglycan biosynthesis; Pyruvate metabolism
